Heme O biosynthesis in Roseivirga pacifica

Class: Porphyrin-containing compound metabolism. Proteins placed by automatic annotation (unreviewed entries).

Sub-pathway: heme O from protoheme
Step 1 of 1: heme o synthase (EC 2.5.1.141). Genes: ctaB (SAMN05216290_3472, A0A1I0RFT0)
  heme b + (2E,6E)-farnesyl diphosphate + H2O = Fe(II)-heme o + diphosphate [RHEA:28070]
